Teichoic acid biosynthesis - Paracidovorax citrulli
KEGG pathway aav00552
Organism: Paracidovorax citrulli (Prokaryotes > Bacteria > Betaproteobacteria > Paracidovorax)
Projected from a reference pathway through KEGG orthologs, so not all of it need apply to this organism.
Class: Metabolism > Glycan biosynthesis and metabolism

Reactions
di-trans,poly-cis-Undecaprenyl diphosphate => di-trans,poly-cis-Undecaprenyl phosphate. di-trans,poly-cis-Undecaprenyl diphosphate + H2O <=> di-trans,poly-cis-Undecaprenyl phosphate + Orthophosphate (R05627, EC 3.6.1.27). Catalysed by undecaprenyl-diphosphatase: Aave_2042; undecaprenyl-diphosphatase: Aave_4580.
